Disease: Familial Hemophagocytic Lymphohistiocytoses
Species: Mus musculus
Database: Rat Genome Database disease ontology annotations
Description: Hemophagocytic lymphohistiocytosis (HLH), a rare autosomal recessive disorder, is characterized by massive infiltration of several organs by activated lymphocytes and macrophages. The clinical features of the disease include fever, hepatosplenomegaly, cytopenia, and less frequently central nervous system involvement. In FHL, the familial form of the disease, first episodes occur mostly during infancy, with a rapidly fatal outcome if untreated. Diagnostic criteria also include low fibrinogen and high triglyceride and ferritin levels. Chemoimmunotherapy based on corticosteroids, epipodophyllotoxins, and cyclosporin succeeds in controlling the disease in the majority of patients, although remission is rarely obtained. Most patients suffer an early death unless they are treated by hematopoietic stem cell transplantation. (OMIM)
Identifier: DOID:9004404
Synonyms: familial erythrophagocytic lymphohistiocytosis; familial hemophagocytic histiocytoses; familial hemophagocytic histiocytosis; familial hemophagocytic lymphohistiocytosis; familial hemophagocytic reticuloses; Familial Hemophagocytic Reticulosis
Parent terms: is a hemophagocytic lymphohistiocytosis; is a genetic disease
Child terms with annotated genes: familial hemophagocytic lymphohistiocytosis 2 (4); familial hemophagocytic lymphohistiocytosis 3 (1); familial hemophagocytic lymphohistiocytosis 4 (1); familial hemophagocytic lymphohistiocytosis 5 (2); Familial Hemophagocytic Lymphohistiocytosis 6 (1)
Evidence codes: ISO sequence orthology

Genes annotated directly (5):
- Prf1 (perforin 1 (pore forming protein)): ISO from ClinVar PMID:1156555
- Stx11 (syntaxin 11): ISO from ClinVar
- Cdc42 (cell division cycle 42): ISO from ClinVar PMID:25741868
- Stxbp2 (syntaxin binding protein 2): ISO from ClinVar PMID:22451424
- Unc13d (unc-13 homolog D): ISO from ClinVar PMID:16825436

Further genes annotated to more specific terms (4):
- Il1rl1 (interleukin 1 receptor-like 1)
- Il33 (interleukin 33)
- Ranbp2 (RAN binding protein 2)
- Rc3h1 (RING CCCH (C3H) domains 1)
